Organism: Thermobispora bispora DSM 43833, genome GCF_000092645.1 (Actinomycetota); 5 of 5 orthologous groups of one pathway present.

- GcvP1, Glycine cleavage system protein P (pyridoxal-binding), N-terminal domain (COG0403; EC 1.4.4.2): TBIS_RS08445 (WP_013131943.1, 944 aa)
- GcvP2, Glycine cleavage system protein P (pyridoxal-binding), C-terminal domain (COG1003; EC 1.4.4.2): TBIS_RS08445 (WP_013131943.1, 944 aa)
- GcvT, Glycine cleavage system protein T (aminomethyltransferase) (COG0404; EC 2.1.2.10): TBIS_RS04795 (WP_013131217.1, 364 aa)
- GcvH, Glycine cleavage system protein H (lipoate-binding) (COG0509): TBIS_RS04790 (WP_148231601.1, 127 aa)
- Lpd, Dihydrolipoyl dehydrogenase (COG1249; EC 1.8.1.4): TBIS_RS03450 (WP_013130947.1, 463 aa), TBIS_RS06360 (WP_013131522.1, 459 aa), TBIS_RS07855 (WP_013131825.1, 474 aa)

Pathway or system: Glycine cleavage.
